Galactose metabolism in Anaerostipes rhamnosivorans

Class: Carbohydrate metabolism. Proteins placed by automatic annotation (unreviewed entries).

Member: UDP-glucose--hexose-1-phosphate uridylyltransferase (EC 2.7.7.12). Genes: galT (AR1Y2_0795, A0A4P8IGJ7)
  alpha-D-galactose 1-phosphate + UDP-alpha-D-glucose = alpha-D-glucose 1-phosphate + UDP-alpha-D-galactose [RHEA:13989]
Member: UDP-glucose 4-epimerase (EC 5.1.3.2). Genes: AR1Y2_0796 (A0A4V1EFZ0)
  UDP-alpha-D-glucose = UDP-alpha-D-galactose [RHEA:22168]
